Organism: Paraburkholderia antibiotica. Proteins placed by automatic annotation (unreviewed entries).

Sub-pathway: xanthine from guanine
Step 1 of 1: guanine deaminase (EC 3.5.4.3). Genes: guaD (HHL14_01025, A0A7X9ZUS7)
  guanine + H2O + H(+) = xanthine + NH4(+) [RHEA:14665]

Pathway: guanine degradation (purine metabolism) in Paraburkholderia antibiotica.
